A KEGG organism pathway
Organism: Halomonas sp. R57-5 (Prokaryotes > Bacteria > other Gammaproteobacteria > Halomonas)
Projected from a reference pathway through KEGG orthologs, so not all of it need apply to this organism.

Reactions
  L-Selenocysteine => L-Alanine + Hydrogen selenide. L-Selenocysteine + Reduced acceptor <=> Hydrogen selenide + L-Alanine + Acceptor (R03599, EC 4.4.1.16). Catalysed by cysteine desulfurase / selenocysteine lyase: HALO1947.
  Hydrogen selenide => Selenophosphoric acid. ATP + Hydrogen selenide + H2O <=> AMP + Selenophosphoric acid + Orthophosphate (R03595, EC 2.7.9.3). Catalysed by selenide, water dikinase: HALO0966.
  Selenate => Adenylyl selenate. ATP + Selenate <=> Diphosphate + Adenylyl selenate (R04929, EC 2.7.7.4). Catalysed by sulfate adenylyltransferase subunit 1: HALO3056; sulfate adenylyltransferase subunit 2: HALO3057.
  L-Selenocystathionine => Selenohomocysteine. L-Selenocystathionine + H2O <=> Selenohomocysteine + Ammonia + Pyruvate (R04941, EC 4.4.1.13). Catalysed by cysteine-S-conjugate beta-lyase: HALO4136.
  Selenohomocysteine => L-Selenomethionine. Selenohomocysteine + 5-Methyltetrahydropteroyltri-L-glutamate <=> L-Selenomethionine + Tetrahydropteroyltri-L-glutamate (R09365, EC 2.1.1.13, 2.1.1.14). Catalysed by 5-methyltetrahydrofolate--homocysteine methyltransferase: HALO2479; 5-methyltetrahydropteroyltriglutamate--homocysteine methyltransferase: HALO1034.
  L-Selenomethionine => Selenomethionyl-tRNA(Met). ATP + L-Selenomethionine + tRNA(Met) <=> AMP + Diphosphate + Selenomethionyl-tRNA(Met) (R04773, EC 6.1.1.10). Catalysed by methionyl-tRNA synthetase: HALO2606.

This pathway is Selenocompound metabolism - Halomonas sp. R57-5.
KEGG pathway ham00450
Class: Metabolism > Metabolism of other amino acids
